Propanoate metabolism in Veillonella magna DSM 19857
Subsystem of AGORA2 Veillonella magna DSM 19857, a genome-scale metabolic model of Veillonella magna DSM 19857, version 2.01. It holds 6 reactions and 8 genes.

1. S Propane 1 2 diol dehydratase (12PPDSDH), EC 4.2.1.28
   (S)-propane-1,2-diol -> H2O + Propanal  (cytosol)
   Genes: G344_RS0104280 or G344_RS0104270 or G344_RS0104275

2. Acetoacetyl Coenzyme A:Acetate Coa-Transferase (AACOAT), EC 6.2.1.16
   Acetoacetate + ATP + CoA -> Acetoacetyl-CoA + AMP + Diphosphate  (cytosol)
   Genes: unknown gene and G344_RS0107630

3. Methylmalonyl-CoA mutase (MMM2r), EC 5.4.99.2
   Succinyl-CoA <-> (R)-methylmalonyl-CoA(5-)  (cytosol)
   Genes: G344_RS0102325

4. methylmalonyl-CoA epimerase (MME), EC 5.1.99.1
   (R)-methylmalonyl-CoA(5-) <-> (S)-methylmalonyl-CoA(5-)  (cytosol)
   Genes: G344_RS0102310

5. Phosphate acetyltransferase (PTA2), EC 2.3.1.8
   phosphate + Propanoyl-CoA -> CoA + Propanoyl phosphate  (cytosol)
   Genes: G344_RS0103210

6. Propionate kinase (PPAKr), EC 2.7.2.1
   ADP + Propanoyl phosphate <-> ATP + Propionate  (cytosol)
   Genes: G344_RS0102235